MapMan bin: Carbohydrate metabolism > plastidial glycolysis > triosephosphate isomerase
Species: Triticum dicoccoides
Database: MapMan bin assignment (PLAZA 5.0)
Identifier: 3.12.3
Parent bin: Carbohydrate metabolism > plastidial glycolysis

Genes assigned to this bin (2):
- TRIDC5AG047950
- TRIDC5BG051750
